Brassinosteroid biosynthesis II

Organism: Populus trichocarpa
Source: Plant Reactome R-PTI-1119456; GO: brassinosteroid biosynthetic process (GO:0016132)

Inferred computationally, by protein orthology, from the curated rice pathway; names of forms and residue numbers follow that pathway's proteins.

Part of: Hormone signaling, transport, and metabolism

Steps (the source gives no order):

Step 1. (22alpha)-hydroxy-campest-4-en-3-one+NADPH->(22alpha)-hydroxy-5alpha-campestan-3-one+NADP+
Reaction: (22alpha)-hydroxy-campest-4-en-3-one + NADPH + H+ => (22alpha)-hydroxy-5alpha-campestan-3-one + NADP+
Location: cytosol
Catalysed by: 3-oxo-5-alpha-steroid 4-dehydrogenase, 3-oxo-5-alpha-steroid 4-dehydrogenase activity (EC 1.3.99.5)
Where:
  (22alpha)-hydroxy-campest-4-en-3-one = (22S)-22-hydroxycampest-4-en-3-one
  (22alpha)-hydroxy-5alpha-campestan-3-one = (5alpha,22S,24R)-22-hydroxyergostan-3-one
  3-oxo-5-alpha-steroid 4-dehydrogenase = any of Homologues of 3-oxo-5-alpha-steroid 4-dehydrogenase (LOC_OS01G63260.1), Homologues of 3-oxo-5-alpha-steroid 4-dehydrogenase (LOC_OS01G05670.1), Homologues of 3-oxo-5-alpha-steroid 4-dehydrogenase (LOC_OS04G48750.1), Homologues of 3-oxo-5-alpha-steroid 4-dehydrogenase (LOC_OS07G06800.1)
  Homologues of 3-oxo-5-alpha-steroid 4-dehydrogenase (LOC_OS01G63260.1) = any of Potri.013G134433.v4.1, LOC18098915, LOC7487448
  Homologues of 3-oxo-5-alpha-steroid 4-dehydrogenase (LOC_OS01G05670.1) = any of LOC7467545, LOC7458148
  Homologues of 3-oxo-5-alpha-steroid 4-dehydrogenase (LOC_OS04G48750.1) = any of LOC7463988, LOC7477843
  Homologues of 3-oxo-5-alpha-steroid 4-dehydrogenase (LOC_OS07G06800.1) = any of LOC7486861, LOC7469508, LOC7486864, LOC7486862, LOC18102790, LOC7491592

Step 2. campest-4-en-3-one+NADPH->(5alpha)-campestan-3-one+NADP+
Reaction: campest-4-en-3-one + NADPH + H+ => (5alpha)-campestan-3-one + NADP+
Location: cytosol
Catalysed by: Homologues of 3-oxo-5-alpha-steroid 4-dehydrogenase (LOC_OS01G63260.1), oxidoreductase activity, acting on the CH-CH group of donors, NAD or NADP as acceptor (EC 1.3.1)

Members (13): LOC18098915, LOC18102790, LOC7458148, LOC7463988, LOC7467545, LOC7469508, LOC7477843, LOC7486861, LOC7486862, LOC7486864, LOC7487448, LOC7491592, Potri.013G134433.v4.1